# C.cajan_34075 targets

Organism: Cajanus cajan
Source: PlantRegMap
Method: promoter scan with the factor's binding motif, no further support

Genes with the motif in their promoter (280):
C.cajan_00139 C.cajan_00284 C.cajan_00355 C.cajan_00458 C.cajan_00587 C.cajan_00599 C.cajan_00607 C.cajan_00625 C.cajan_00782 C.cajan_00881 C.cajan_01230 C.cajan_01256 C.cajan_01320 C.cajan_01379 C.cajan_01424 C.cajan_01428 C.cajan_01498 C.cajan_01657 C.cajan_02060 C.cajan_02385 C.cajan_02481 C.cajan_02553 C.cajan_02642 C.cajan_02774 C.cajan_02848
C.cajan_02964 C.cajan_03045 C.cajan_03046 C.cajan_03375 C.cajan_03439 C.cajan_03702 C.cajan_04039 C.cajan_04043 C.cajan_04159 C.cajan_04422 C.cajan_04501 C.cajan_04553 C.cajan_05622 C.cajan_05840 C.cajan_05927 C.cajan_05989 C.cajan_06101 C.cajan_06421 C.cajan_06753 C.cajan_06800 C.cajan_06890 C.cajan_07038 C.cajan_07148 C.cajan_07179 C.cajan_07309
C.cajan_07977 C.cajan_08006 C.cajan_08095 C.cajan_08151 C.cajan_08201 C.cajan_08277 C.cajan_08323 C.cajan_08351 C.cajan_08509 C.cajan_08535 C.cajan_08587 C.cajan_08652 C.cajan_08772 C.cajan_09221 C.cajan_09501 C.cajan_09825 C.cajan_10053 C.cajan_10148 C.cajan_10286 C.cajan_10450 C.cajan_10501 C.cajan_10620 C.cajan_10722 C.cajan_10845 C.cajan_11005
C.cajan_11128 C.cajan_11237 C.cajan_11426 C.cajan_11547 C.cajan_11698 C.cajan_12365 C.cajan_12400 C.cajan_12580 C.cajan_12977 C.cajan_13124 C.cajan_13141 C.cajan_13146 C.cajan_13370 C.cajan_13416 C.cajan_13581 C.cajan_13609 C.cajan_13685 C.cajan_13720 C.cajan_14275 C.cajan_14690 C.cajan_14970 C.cajan_15170 C.cajan_15171 C.cajan_15198 C.cajan_15435
C.cajan_15458 C.cajan_15607 C.cajan_15834 C.cajan_15835 C.cajan_16038 C.cajan_16091 C.cajan_16652 C.cajan_16670 C.cajan_16917 C.cajan_17087 C.cajan_17507 C.cajan_17514 C.cajan_17567 C.cajan_17791 C.cajan_17820 C.cajan_18211 C.cajan_18216 C.cajan_18584 C.cajan_18935 C.cajan_19132 C.cajan_19284 C.cajan_19296 C.cajan_19604 C.cajan_19722 C.cajan_19777
C.cajan_19834 C.cajan_20012 C.cajan_20219 C.cajan_20353 C.cajan_20730 C.cajan_20843 C.cajan_21169 C.cajan_21221 C.cajan_21242 C.cajan_21346 C.cajan_21407 C.cajan_21497 C.cajan_21587 C.cajan_21706 C.cajan_21783 C.cajan_21984 C.cajan_22017 C.cajan_22279 C.cajan_22357 C.cajan_22443 C.cajan_22654 C.cajan_22806 C.cajan_23071 C.cajan_23112 C.cajan_23158
C.cajan_23280 C.cajan_23326 C.cajan_23440 C.cajan_23811 C.cajan_23833 C.cajan_23967 C.cajan_23970 C.cajan_24214 C.cajan_24407 C.cajan_24514 C.cajan_24868 C.cajan_24968 C.cajan_25288 C.cajan_25331 C.cajan_25638 C.cajan_25791 C.cajan_25995 C.cajan_26055 C.cajan_26169 C.cajan_26318 C.cajan_27141 C.cajan_27372 C.cajan_27461 C.cajan_27484 C.cajan_27827
C.cajan_27908 C.cajan_28037 C.cajan_28042 C.cajan_28316 C.cajan_28428 C.cajan_29003 C.cajan_29065 C.cajan_29161 C.cajan_29203 C.cajan_29433 C.cajan_29519 C.cajan_29806 C.cajan_29876 C.cajan_29907 C.cajan_29952 C.cajan_29964 C.cajan_29973 C.cajan_30188 C.cajan_30981 C.cajan_31281 C.cajan_31384 C.cajan_31485 C.cajan_31550 C.cajan_31629 C.cajan_32264
C.cajan_32372 C.cajan_32877 C.cajan_33066 C.cajan_33439 C.cajan_33522 C.cajan_33590 C.cajan_33766 C.cajan_33871 C.cajan_34075 C.cajan_34563 C.cajan_34848 C.cajan_35164 C.cajan_35357 C.cajan_35471 C.cajan_36148 C.cajan_36632 C.cajan_36775 C.cajan_37003 C.cajan_37969 C.cajan_37970 C.cajan_38305 C.cajan_38316 C.cajan_38340 C.cajan_38495 C.cajan_38800
C.cajan_38923 C.cajan_39441 C.cajan_39643 C.cajan_39965 C.cajan_39970 C.cajan_40072 C.cajan_40073 C.cajan_40128 C.cajan_40299 C.cajan_40841 C.cajan_41250 C.cajan_41803 C.cajan_41827 C.cajan_41856 C.cajan_41861 C.cajan_41863 C.cajan_42241 C.cajan_42242 C.cajan_42494 C.cajan_42506 C.cajan_42661 C.cajan_42662 C.cajan_42663 C.cajan_42946 C.cajan_42947
C.cajan_42948 C.cajan_42950 C.cajan_43027 C.cajan_43106 C.cajan_43397 C.cajan_43919 C.cajan_44326 C.cajan_44534 C.cajan_44902 C.cajan_45029 C.cajan_45311 C.cajan_45487 C.cajan_45488 C.cajan_45562 C.cajan_45845 C.cajan_46470 C.cajan_46512 C.cajan_46913 C.cajan_47041 C.cajan_47054 C.cajan_47069 C.cajan_47208 C.cajan_47490 C.cajan_47584 C.cajan_47648
C.cajan_48189 C.cajan_48198 C.cajan_48310 C.cajan_48457 C.cajan_48505
